Organism: Metabacillus mangrovi. Proteins placed by automatic annotation (unreviewed entries).

Member: thymidylate synthase (EC 2.1.1.45). Genes: thyA (GKZ89_01560, A0A7X2S2I6)
  dUMP + (6R)-5,10-methylene-5,6,7,8-tetrahydrofolate = 7,8-dihydrofolate + dTMP [RHEA:12104]

Pathway: dTTP biosynthesis (pyrimidine metabolism) in Metabacillus mangrovi.
